Pathway: Phenylalanine metabolism - Paludisphaera borealis
KEGG pathway pbor00360
Organism: Paludisphaera borealis (Prokaryotes > Bacteria > Planctomycetota > Paludisphaera)
Projected from a reference pathway through KEGG orthologs, so not all of it need apply to this organism.
Class: Metabolism > Amino acid metabolism

## Reactions
  trans-Cinnamate => cis-3-(3-Carboxyethenyl)-3,5-cyclohexadiene-1,2-diol. trans-Cinnamate + Oxygen + NADH + H+ <=> cis-3-(3-Carboxyethenyl)-3,5-cyclohexadiene-1,2-diol + NAD+ (R06783, EC 1.14.12.19). Catalysed by 3-phenylpropionate/trans-cinnamate dioxygenase ferredoxin component: carAc (BSF38_04069).
  2-Hydroxy-2,4-pentadienoate => 4-Hydroxy-2-oxopentanoate. 2-Hydroxy-2,4-pentadienoate + H2O <=> 4-Hydroxy-2-oxopentanoate (R02601, EC 4.2.1.80). Catalysed by 2-keto-4-pentenoate hydratase: mhpD (BSF38_00915).
  Phenylpropanoate => cis-3-(Carboxy-ethyl)-3,5-cyclo-hexadiene-1,2-diol. Phenylpropanoate + Oxygen + NADH + H+ <=> cis-3-(Carboxy-ethyl)-3,5-cyclo-hexadiene-1,2-diol + NAD+ (R06782, EC 1.14.12.19). Catalysed by 3-phenylpropionate/trans-cinnamate dioxygenase ferredoxin component: carAc.
  Phenylpyruvate <=> L-Phenylalanine. L-Phenylalanine + 2-Oxoglutarate <=> Phenylpyruvate + L-Glutamate (R00694, EC 2.6.1.1, 2.6.1.9). Catalysed by aspartate aminotransferase: BSF38_05068; histidinol-phosphate aminotransferase: hisC_2 (BSF38_05474).
  D-Phenylalanine => Phenylpyruvate. D-Phenylalanine + H2O + Quinone <=> Phenylpyruvate + Ammonia + Hydroquinone (R01374, EC 1.4.5.1). Catalysed by D-amino-acid dehydrogenase: dadA1 (BSF38_05463).
  D-Phenylalanine <=> Phenylpyruvate. D-Phenylalanine + 2-Oxoglutarate <=> Phenylpyruvate + D-Glutamate (R01582, EC 2.6.1.21). Catalysed by D-alanine transaminase: dat (BSF38_04168).
  2-Phenylacetamide => Phenylacetic acid. 2-Phenylacetamide + H2O <=> Phenylacetic acid + Ammonia (R02540, EC 3.5.1.4). Catalysed by amidase: fmdA (BSF38_10034).
  Phenethylamine <=> Phenylacetaldehyde. Phenethylamine + Oxygen + H2O <=> Phenylacetaldehyde + Ammonia + Hydrogen peroxide (R02613, EC 1.4.3.21, 1.4.3.4). Catalysed by monoamine oxidase: puo (BSF38_02596); primary-amine oxidase: maoII_2 (BSF38_05460), maoII_1 (BSF38_03571).
